Organism: Cardamine hirsuta
Source: MapMan bin assignment (PLAZA 5.0)

Genes assigned to this bin (1):
- CARHR185340

MapMan bin: Multi-process regulation > calcium-dependent signalling > SnRK2-interacting calcium sensor activities > SCSsister-clade calcium sensor
Identifier: 27.7.3.2
Parent bin: Multi-process regulation > calcium-dependent signalling > SnRK2-interacting calcium sensor activities
